A KEGG organism pathway
Organism: Acyrthosiphon pisum (pea aphid) (Eukaryotes > Animals > Insects > other Insecta)
Genes are placed on KEGG's reference pathway by orthology. The organism may not use every step.

[Reactions]
* UDP-alpha-D-galactose + Procollagen 5-hydroxy-L-lysine <=> UDP + 5-(D-Galactosyloxy)-L-lysine-procollagen (R03380, EC 2.4.1.50). Catalysed by collagen beta-1,O-galactosyltransferase: 100167230.
* UDP-N-acetyl-D-galactosamine + [Protein]-L-serine <=> UDP + Tn antigen (R05907, EC 2.4.1.41). Catalysed by polypeptide N-acetylgalactosaminyltransferase: Pgant5 (100159657), Pgant2 (100162214), 100162325, Pgant7 (100164321), Pgant9 (100166413), 100166487, Pgant6 (100167831).
* UDP-D-galactose + Tn antigen <=> UDP + Thomsen-Friedenreich antigen (R05908, EC 2.4.1.122). Catalysed by glycoprotein-N-acetylgalactosamine 3-beta-galactosyltransferase: 100168660; C1GALT1-specific chaperone 1: 100570371.
* Dolichyl phosphate D-mannose + [Protein]-L-serine <=> Dolichyl phosphate + G13027 (R07620, EC 2.4.1.109). Catalysed by dolichyl-phosphate-mannose-protein mannosyltransferase: rt (100164627), 100166249.
* UDP-D-xylose + G13051 <=> UDP + G03532 (R09290, EC 2.4.2.42). Catalysed by UDP-D-xylose:beta-D-glucoside alpha-1,3-D-xylosyltransferase: shams (100160782).
* GDP-L-fucose + [Protein]-L-serine <=> GDP + G13052 (R09295, EC 2.4.1.221). Catalysed by peptide-O-fucosyltransferase: O-fut2 (100163639), O-fut1 (100169478).
* UDP-N-acetyl-D-glucosamine + G13052 <=> UDP + G13053 (R09296, EC 2.4.1.222). Catalysed by fringe: fng (100160830).
* UDP-D-galactose + G13053 <=> UDP + G13054 (R09299, EC 2.4.1.-). Catalysed by beta-1,4-galactosyltransferase 1: NV135 (100302475).
* UDP-N-acetyl-D-glucosamine + [Protein]-L-serine <=> UDP + G12573 (R09304, EC 2.4.1.255). Catalysed by protein O-GlcNAc transferase: 100160880, 100162996, sxc (100165765), 100569179, 100573799; EGF domain-specific O-GlcNAc transferase: Eogt (100163033).
* UDP-D-glucose + [Protein]-L-serine <=> UDP + G13051 (R09315, EC 2.4.1.376). Catalysed by EGF-domain serine glucosyl/xylosyltransferase: 100161314.
* UDP-D-glucose + G13052 <=> UDP + G10981 (R09316, EC 2.4.1.-). Catalysed by UDP-glucose:O-linked fucose beta-1,3-glucosyltransferase: 100165577.
* UDP-D-glucuronate + Thomsen-Friedenreich antigen <=> UDP + Glucuronylated core 1 glycans (linear) (R12482, EC 2.4.1.135). Catalysed by beta-1,3-glucuronyltransferase P: 100158683.
* UDP-D-xylose + G03532 <=> UDP + G10913 (R12637, EC 2.4.2.62). Catalysed by xylosyl alpha-1,3-xylosyltransferase: Xxylt (100166315).

Name of this pathway: Other types of O-glycan biosynthesis - Acyrthosiphon pisum (pea aphid)
KEGG pathway api00514
Class: Metabolism > Glycan biosynthesis and metabolism
